Organism: Streptomyces cyaneogriseus subsp. noncyanogenus. Proteins placed by automatic annotation (unreviewed entries).

Other members. Genes: efp (TU94_06135, A0A0C5FXF2)

Pathway: polypeptide chain elongation (protein biosynthesis) in Streptomyces cyaneogriseus subsp. noncyanogenus.
